Organism: Salvia bowleyana
Source: MapMan bin assignment (PLAZA 5.0)

Component (2):
SalBow8G2593 SalBow8G1051

MapMan bin: RNA processing > organelle machinery > pre-mRNA splicing > plastidial RNA splicing > group-II intron splicing > CRS2-CAF splicing factor complexes
Identifier: 16.11.4.1.1.9
Parent bin: RNA processing > organelle machinery > pre-mRNA splicing > plastidial RNA splicing > group-II intron splicing
Child terms with annotated genes: RNA processing > organelle machinery > pre-mRNA splicing > plastidial RNA splicing > group-II intron splicing > CRS2-CAF splicing factor complexes > component CAF (2)
